A KEGG organism pathway
Organism: Halopseudomonas sp. SMJS2 (Prokaryotes > Bacteria > other Gammaproteobacteria > Halopseudomonas)
Projected from a reference pathway through KEGG orthologs, so not all of it need apply to this organism.

[Reaction sequence 1]
1) D-Ribulose 5-phosphate <=> D-Arabinose 5-phosphate. D-Arabinose 5-phosphate <=> D-Ribulose 5-phosphate (R01530, EC 5.3.1.13). Catalysed by arabinose-5-phosphate isomerase: QAO71_03180.
2) D-Arabinose 5-phosphate => 3-Deoxy-D-manno-octulosonate 8-phosphate. 3-Deoxy-D-manno-octulosonate 8-phosphate + Orthophosphate <=> Phosphoenolpyruvate + D-Arabinose 5-phosphate + H2O (R03254, EC 2.5.1.55). Catalysed by 2-dehydro-3-deoxyphosphooctonate aldolase (KDO 8-P synthase): kdsA (QAO71_04105).
3) 3-Deoxy-D-manno-octulosonate 8-phosphate => 3-Deoxy-D-manno-octulosonate. 3-Deoxy-D-manno-octulosonate 8-phosphate + H2O <=> 3-Deoxy-D-manno-octulosonate + Orthophosphate (R03350, EC 3.1.3.45). Catalysed by 3-deoxy-D-manno-octulosonate 8-phosphate phosphatase (KDO 8-P phosphatase): QAO71_03175.
4) 3-Deoxy-D-manno-octulosonate => CMP-3-deoxy-D-manno-octulosonate. CTP + 3-Deoxy-D-manno-octulosonate <=> Diphosphate + CMP-3-deoxy-D-manno-octulosonate (R03351, EC 2.7.7.38). Catalysed by 3-deoxy-manno-octulosonate cytidylyltransferase (CMP-KDO synthetase): kdsB (QAO71_08875).

[Reaction sequence 2]
1) UDP-N-acetyl-alpha-D-glucosamine => UDP-2-acetamido-4-dehydro-2,6-dideoxyglucose. UDP-N-acetyl-alpha-D-glucosamine <=> UDP-2-acetamido-4-dehydro-2,6-dideoxyglucose + H2O (R10266, EC 4.2.1.135). Catalysed by UDP-N-acetylglucosamine 4,6-dehydratase: QAO71_06660.
2) UDP-2-acetamido-4-dehydro-2,6-dideoxyglucose => UDP-2-acetamido-2,6-dideoxy-alpha-D-glucose. UDP-2-acetamido-4-dehydro-2,6-dideoxyglucose + NADPH + H+ <=> UDP-2-acetamido-2,6-dideoxy-alpha-D-glucose + NADP+ (R12556, EC 1.1.1.426). Catalysed by UDP-N-acetyl-alpha-D-quinovosamine dehydrogenase: QAO71_09625. Alternatively: UDP-2-acetamido-4-dehydro-2,6-dideoxyglucose + NADH + H+ <=> UDP-2-acetamido-2,6-dideoxy-alpha-D-glucose + NAD+ (R12760, EC 1.1.1.426). Catalysed by UDP-N-acetyl-alpha-D-quinovosamine dehydrogenase: QAO71_09625.

[Reaction sequence 3]
1) GDP-mannose => GDP-4-dehydro-6-deoxy-D-mannose. GDP-mannose <=> GDP-4-dehydro-6-deoxy-D-mannose + H2O (R00888, EC 4.2.1.47). Catalysed by GDPmannose 4,6-dehydratase: gmd (QAO71_04740).
2) GDP-4-dehydro-6-deoxy-D-mannose => GDP-6-deoxy-D-mannose. GDP-6-deoxy-D-mannose + NAD+ <=> GDP-4-dehydro-6-deoxy-D-mannose + NADH + H+ (R03397, EC 1.1.1.281). Catalysed by GDP-4-dehydro-6-deoxy-D-mannose reductase: QAO71_04745. Alternatively: GDP-6-deoxy-D-mannose + NADP+ <=> GDP-4-dehydro-6-deoxy-D-mannose + NADPH + H+ (R03399, EC 1.1.1.281). Catalysed by GDP-4-dehydro-6-deoxy-D-mannose reductase: QAO71_04745.

[Reaction sequence 4]
1) UDP-N-acetyl-alpha-D-glucosamine <=> UDP-N-acetyl-D-mannosamine (R00420, EC 5.1.3.14). Catalysed by UDP-N-acetylglucosamine 2-epimerase (non-hydrolysing): wecB (QAO71_09680).
2) UDP-N-acetyl-D-mannosamine => UDP-N-acetyl-D-mannosaminouronate. UDP-N-acetyl-D-mannosamine + 2 NAD+ + H2O <=> UDP-N-acetyl-D-mannosaminouronate + 2 NADH + 2 H+ (R03317, EC 1.1.1.336). Catalysed by UDP-N-acetyl-D-mannosaminuronic acid dehydrogenase: wecC (QAO71_09675).

[Reaction sequence 5 (genes listed for only part of it)]
1) Sedoheptulose 7-phosphate <=> D-glycero-beta-D-manno-Heptose 7-phosphate (R05645, EC 5.3.1.28). Catalysed by D-sedoheptulose 7-phosphate isomerase: QAO71_13340.
2) D-glycero-beta-D-manno-Heptose 7-phosphate => D-glycero-beta-D-manno-Heptose 1,7-bisphosphate. ATP + D-glycero-beta-D-manno-Heptose 7-phosphate <=> ADP + D-glycero-beta-D-manno-Heptose 1,7-bisphosphate (R05646, EC 2.7.1.167). Catalysed by D-beta-D-heptose 7-phosphate kinase / D-beta-D-heptose 1-phosphate adenosyltransferase: hldE (QAO71_04785).
3) D-glycero-beta-D-manno-Heptose 1,7-bisphosphate => D-glycero-beta-D-manno-Heptose 1-phosphate. D-glycero-beta-D-manno-Heptose 1,7-bisphosphate + H2O <=> D-glycero-beta-D-manno-Heptose 1-phosphate + Orthophosphate (R05647, EC 3.1.3.82). Catalysed by D-glycero-D-manno-heptose 1,7-bisphosphate phosphatase: gmhB (QAO71_00085).
4) D-glycero-beta-D-manno-Heptose 1-phosphate => ADP-D-glycero-beta-D-manno-heptose. ATP + D-glycero-beta-D-manno-Heptose 1-phosphate <=> Diphosphate + ADP-D-glycero-beta-D-manno-heptose (R05644, EC 2.7.7.70). Catalysed by D-beta-D-heptose 7-phosphate kinase / D-beta-D-heptose 1-phosphate adenosyltransferase: hldE.
5) ADP-D-glycero-beta-D-manno-heptose => ADP-L-glycero-beta-D-manno-heptose. Reaction R05176. No gene is listed for this step.

[Reaction sequence 6 (genes listed for only part of it)]
1) Sedoheptulose 7-phosphate <=> D-glycero-alpha-D-manno-Heptose 7-phosphate (R09769, EC 5.3.1.28). Catalysed by D-sedoheptulose 7-phosphate isomerase: QAO71_13340.
2) D-glycero-alpha-D-manno-Heptose 7-phosphate => D-glycero-alpha-D-manno-Heptose 1,7-bisphosphate. Reaction R09770. No gene is listed for this step.
3) D-glycero-alpha-D-manno-Heptose 1,7-bisphosphate => D-glycero-alpha-D-manno-Heptose 1-phosphate. D-glycero-alpha-D-manno-Heptose 1,7-bisphosphate + H2O <=> D-glycero-alpha-D-manno-Heptose 1-phosphate + Orthophosphate (R09771, EC 3.1.3.83). Catalysed by D-glycero-D-manno-heptose 1,7-bisphosphate phosphatase: gmhB.
4) D-glycero-alpha-D-manno-Heptose 1-phosphate => GDP-D-glycero-alpha-D-manno-heptose. Reaction R09772. No gene is listed for this step.

[Further reactions]
* CDP-4-dehydro-6-deoxy-D-glucose => CDP-4-dehydro-3,6-dideoxy-D-glucose. CDP-4-dehydro-3,6-dideoxy-D-glucose + NAD+ + H2O <=> CDP-4-dehydro-6-deoxy-D-glucose + NADH + H+ (R03391, EC 1.17.1.1). Catalysed by CDP-4-dehydro-6-deoxyglucose reductase, E3: QAO71_15210.
* CDP-4-dehydro-6-deoxy-D-glucose => CDP-4-dehydro-3,6-dideoxy-D-glucose. CDP-4-dehydro-3,6-dideoxy-D-glucose + NADP+ + H2O <=> CDP-4-dehydro-6-deoxy-D-glucose + NADPH + H+ (R03392, EC 1.17.1.1). Catalysed by CDP-4-dehydro-6-deoxyglucose reductase, E3: QAO71_15210.
* dTDP-4-dehydro-beta-L-rhamnose => dTDP-L-rhamnose. dTDP-L-rhamnose + NADP+ <=> dTDP-4-dehydro-beta-L-rhamnose + NADPH + H+ (R02777, EC 1.1.1.133). Catalysed by dTDP-4-dehydrorhamnose reductase: QAO71_01525.
* D-Glucose 1-phosphate <=> UDP-glucose. UTP + D-Glucose 1-phosphate <=> Diphosphate + UDP-glucose (R00289, EC 2.7.7.9). Catalysed by UTP--glucose-1-phosphate uridylyltransferase: galU (QAO71_06635).
* N-Acetyl-alpha-D-glucosamine 1-phosphate => UDP-N-acetyl-alpha-D-glucosamine. UTP + N-Acetyl-alpha-D-glucosamine 1-phosphate <=> Diphosphate + UDP-N-acetyl-alpha-D-glucosamine (R00416, EC 2.7.7.23). Catalysed by bifunctional UDP-N-acetylglucosamine pyrophosphorylase / glucosamine-1-phosphate N-acetyltransferase: glmU (QAO71_16720).

The pathway described above: O-Antigen nucleotide sugar biosynthesis - Halopseudomonas sp. SMJS2
KEGG pathway hasm00541
Class: Metabolism > Glycan biosynthesis and metabolism

[Modules complete in this genome]
* CMP-KDO biosynthesis, ribulose-5P => CMP-KDO (M00063)
* UDP-QuiNAc biosynthesis, UDP-GlcNAc => UDP-QuiNAc (M01009)
* UDP-ManNAcA biosynthesis, UDP-GlcNAc => UDP-ManNAcA (M01014)
* GDP-D-Rha biosynthesis, GDP-Man => GDP-D-Rha (M01018)
